Exchange and demand reactions in Bacillus alkalitelluris 10368
Subsystem of EMBL GEMs Bacillus alkalitelluris 10368, a genome-scale metabolic model of Bacillus alkalitelluris 10368. It holds 154 reactions.

Boundary reactions, extracellular space, both ways: (S)-Propane-1,2-diol; D-Glucose; H2O; 2-Dehydro-D-gluconate; H+; 2-Phosphoglycolate; L-Leucine; 3 Hydroxyphenylacetic acid; 3-Methylbutanoic acid; L-alanine-D-glutamate-meso-2,6-diaminoheptanedioate; 4-Hydroxybenzaldehyde; L-Alanine; Chloride; L-alanine-D-glutamate-meso-2,6-diaminoheptanedioate-D-alanine; L-Arabinose; L Arabinitol; 4-Aminobutanoate; Acetaldehyde; Acetate; Phosphate; Ammonium; L-Malate; D-Alanyl-D-alanine; L-Asparagine; L-Cysteine; D-Alanine; L-Glutamine; Glycine; L-Serine; Allantoin; Maltose; N-Acetyl-D-glucosamine(anhydrous)N-Acetylmuramic acid; D Arabinose; Fe3+; L-Lysine; L-Ascorbate; L-Aspartate; Arsenite; Arsenate; Potassium; L-Proline; Beta-Alanine; Methanol; Butyrate (n-C4:0); Benzaldehyde; Benzoate; Calcium; 1,5-Diaminopentane; Cellulose (n=6 repeating units); Citrate; Magnesium; Mn2+; Co2+; Zinc; Succinate; Formate; Oxalate; CO2; Cu2+; O2; L-Glutamate; Decanoate (n-C10:0); D-Lactate; Deoxyribose; D-Serine; D-Galacturonate; Hexadecanoate (n-C16:0); Ethanolamine; Ethanesulfonate; Ethanol; H2; Fe2+; Fumarate; D-Galactose; D-Glucosamine; Reduced glutathione; D Gluconate; D-Glucuronate; Beta-1,3/1,4-glucan (Barley, n=6, Glc beta1->3,4 Glc); Beta-1,3/1,4-glucan (Barley, n=4, Glc beta1->3,4 Glc); Glycine betaine; Glycolate; Glycerol; Oxidized glutathione; Hydrogen peroxide; Guanine; Hydrogen sulfide; Protoheme; 4-Hydroxyphenylacetate; Hypoxanthine; Hexanoate (n-C6:0); Taurine; L-Isoleucine; Myo-Inositol; Isethionic acid; Alpha L Arabinan; Lactose; L-Lactate; Laminaribiose; D-Mannose 1-phosphate; Mannotetraose; Two linked disacharide pentapeptide murein units (uncrosslinked, middle of chain); Two disacharide linked murein units, pentapeptide crosslinked tetrapeptide (A2pm->D-ala) (middle of chain); Two disacharide linked murein units, pentapeptide corsslinked tripeptide (A2pm->A2pm) (middle of chain); Three linked disacharide pentapeptide murein units (uncrosslinked, middle of chain); Three disacharide linked murein units (pentapeptide crosslinked tetrapeptide (A2pm->D-ala) tetrapeptide corsslinked tetrapeptide (A2pm->D-ala)) (middle of chain); Two disacharide linked murein units, tetrapeptide corsslinked tetrapeptide (A2pm->D-ala) (middle of chain); Three disacharide linked murein units (tetrapeptide crosslinked tetrapeptide (A2pm->D-ala) & tetrapeptide corsslinked tetrapeptide (A2pm->D-ala)) (middle of chain); Two linked disacharide pentapeptide and tetrapeptide murein units (uncrosslinked, middle of chain); Two linked disacharide tetrapeptide murein units (uncrosslinked, middle of chain); Two linked disacharide tetrapeptide and tripeptide murein units (uncrosslinked, middle of chain); Two linked disacharide pentapeptide and tripeptide murein units (uncrosslinked, middle of chain); L-Methionine; L Methionine S oxide; L methionine R oxide; Molybdate; Undecaprenyl-diphospho-N-acetylmuramoyl-(N-acetylglucosamine)-L-ala-D-glu-meso-2,6-diaminopimeloyl-D-ala-D-ala; Undecaprenyl diphosphate; Methanesulfonate; Nitrite; Nitrate; Octanoate (n-C8:0); Phenylacetic acid; (R)-Pantothenate; Propionate (n-C3:0); Pyruvate; Sulfate; Urate; L-Valine; Raffinose; Ribitol; Spermidine; Urea; D-Sorbitol; Sulfur; Sucrose; Thiamin; Toluene; Trehalose; Tetradecenoate (n-C14:1); Undecaprenyl phosphate; Uracil; Xanthine; Xylan (12 backbone units, 3 glcur side chain); Xylan (4 backbone units, 1 glcur side chain); Xylan (8 backbone units, 2 glcur side chain); Xylotriose; D-Xylose; Xylobiose.
Boundary reactions, cytosol, leaves the system: 2-Octaprenyl-6-hydroxyphenol; P-Cresol; 5'-deoxyribose; Bis-molybdopterin guanine dinucleotide; Siroheme.